Exopolysaccharide biosynthesis - Acinetobacter equi
KEGG pathway aei00543
Organism: Acinetobacter equi (Prokaryotes > Bacteria > other Gammaproteobacteria > Acinetobacter)
Derived from the reference map by orthology, which does not show that the pathway is active here.
Only part of this genome's gene assignments is listed here.
Class: Metabolism > Glycan biosynthesis and metabolism

[Genes]
- AOY20_09835: serine acetyltransferase [K00640; EC 2.3.1.30]
- AOY20_13390: serine acetyltransferase [K00640; EC 2.3.1.30]
